# Redox homeostasis > enzymatic reactive oxygen scavenging > superoxide dismutase activities

Organism: Saccharum spontaneum
Source: MapMan bin assignment (PLAZA 5.0)

Redox homeostasis > enzymatic reactive oxygen scavenging > superoxide dismutase activities > iron superoxide dismutase (FSD) (3):
- Sspon.08G0017110-1A
- Sspon.08G0017110-2B
- Sspon.08G0017110-3D

Redox homeostasis > enzymatic reactive oxygen scavenging > superoxide dismutase activities > manganese superoxide dismutase (MSD) (4):
Sspon.07G0024880-1B, Sspon.07G0010420-1A, Sspon.07G0024880-3D, Sspon.07G0024880-2C

Redox homeostasis > enzymatic reactive oxygen scavenging > superoxide dismutase activities > copper/zinc superoxide dismutase (CSD) (13):
- Sspon.01G0007640-1A
- Sspon.01G0007640-2B
- Sspon.01G0007640-3C
- Sspon.01G0007640-4D
- Sspon.01G0009830-1A
- Sspon.01G0009830-2B
- Sspon.01G0009830-3C
- Sspon.01G0009830-4D
- Sspon.02G0017960-1A
- Sspon.02G0017960-2C
- Sspon.06G0020870-1B
- Sspon.06G0020870-2C
- Sspon.06G0020870-3D

Redox homeostasis > enzymatic reactive oxygen scavenging > superoxide dismutase activities > copper chaperone (CCS) (4):
- Sspon.05G0004960-2B
- Sspon.05G0004960-3C
- Sspon.05G0004960-1A
- Sspon.05G0004960-4D

Identifier: 10.2.1
Parent bin: Redox homeostasis > enzymatic reactive oxygen scavenging
Child terms with annotated genes: Redox homeostasis > enzymatic reactive oxygen scavenging > superoxide dismutase activities > iron superoxide dismutase (FSD) (3); Redox homeostasis > enzymatic reactive oxygen scavenging > superoxide dismutase activities > manganese superoxide dismutase (MSD) (4); Redox homeostasis > enzymatic reactive oxygen scavenging > superoxide dismutase activities > copper/zinc superoxide dismutase (CSD) (13); Redox homeostasis > enzymatic reactive oxygen scavenging > superoxide dismutase activities > copper chaperone (CCS) (4)
